Sulfate activation for sulfonation

Organism: Citrus clementina
Source: Plant Reactome R-CCL-1119529; GO: 3'-phosphoadenosine 5'-phosphosulfate biosynthetic process (GO:0050428)

Inferred computationally, by protein orthology, from the curated rice pathway; names of forms and residue numbers follow that pathway's proteins.

Part of: Inorganic nutrients metabolism

Steps:

(1) sulfate+ATP->diphosphate+adenosine 5'-phosphosulfate
ATP + SO4(2-) => APS + diphosphate
Takes place in: plastid stroma
Catalyst: sulfate adenylyltransferase, sulfate adenylyltransferase (ATP) activity (EC 2.7.7.4)
Where:
  SO4(2-) = sulfate
  APS = 5'-adenylyl sulfate(2-)
  sulfate adenylyltransferase = any of Homologues of sulfate adenylyltransferase (LOC_OS03G53230.1), LOC18042430
  Homologues of sulfate adenylyltransferase (LOC_OS03G53230.1) = any of LOC18032697, LOC18032402

Genes (3): LOC18032402, LOC18032697, LOC18042430